Oxidative Phosphorylation in Mycoplasma buteonis ATCC 51371
Subsystem of EMBL GEMs Mycoplasma buteonis ATCC 51371, a genome-scale metabolic model of Mycoplasma buteonis ATCC 51371. It holds 3 reactions and 2 genes.
The model file names no subsystems; reactions are grouped by the subsystem or pathway that their identifiers have in BiGG, VMH, KEGG or MetaCyc, so a group may be only a fragment of its pathway.

reaction | equation | compartment | EC | gene rule | PMID
Cytochrome oxidase bo3 (ubiquinol-8: 4 protons) (periplasm) | 4 H+ [cytosol] + 0.5 O2 [cytosol] + Ubiquinol-8 [cytosol] → H2O [cytosol] + Ubiquinone-8 [cytosol] + 4 H+ [periplasm] | several | - | - | -
Fumarate reductase | Fumarate + Ubiquinol-8 → Ubiquinone-8 + Succinate | cytosol | - | - | -
Thioredoxin reductase (NADPH) | H+ + NADPH + Oxidized thioredoxin → NADP+ + Reduced thioredoxin | cytosol | 1.8.1.9 | WP_036452721.1 or WP_051789158.1 | -

Genes: WP_036452721.1, WP_051789158.1